L-serine biosynthesis in Helicobacter equorum

Class: Amino-acid biosynthesis. Proteins placed by automatic annotation (unreviewed entries).

Sub-pathway: L-serine from 3-phospho-D-glycerate
Step 1 of 3: phosphoglycerate dehydrogenase (EC 1.1.1.95); 2-oxoglutarate reductase (EC 1.1.1.399). Genes: CQA54_05030 (A0A3D8IR10)
  (2R)-3-phosphoglycerate + NAD(+) = 3-phosphooxypyruvate + NADH + H(+) [RHEA:12641]
  (R)-2-hydroxyglutarate + NAD(+) = 2-oxoglutarate + NADH + H(+) [RHEA:49612]
Step 3 of 3: phosphoserine phosphatase (EC 3.1.3.3). Genes: serB (CQA54_03255, A0A3D8IRX3)
  O-phospho-L-serine + H2O = L-serine + phosphate [RHEA:21208]
  O-phospho-D-serine + H2O = D-serine + phosphate [RHEA:24873]
